One subsystem of AGORA2 Dielma fastidiosa JC13, a genome-scale metabolic model of Dielma fastidiosa JC13, version 2.01: 112 reactions and 202 genes.

1. 4-Hydroxybenzoate transport via proton symport
   4-hydroxybenzoate [extracellular space] + proton [extracellular space] <-> 4-hydroxybenzoate [cytosol] + proton [cytosol]

2. Acetaldehyde Reversible Transport
   Acetaldehyde [extracellular space] <-> Acetaldehyde [cytosol]

3. N-Acetyl-D-glucosamine transport via PEP:Pyr PTS, EC 2.7.1.69
   N-acetyl-D-glucosamine [extracellular space] + Phosphoenolpyruvate [cytosol] -> N-acetyl-D-glucosamine 6-phosphate(2-) [cytosol] + Pyruvate [cytosol]
   Genes: unknown gene and DAHG_RS09570 and unknown genes

4. acetate transporter
   Acetate [extracellular space] <-> Acetate [cytosol]

5. L-alanyl-L-aspartate transport via ABC system
   L-alanyl-L-aspartate [extracellular space] + ATP [cytosol] + Water [cytosol] -> ADP [cytosol] + L-alanyl-L-aspartate [cytosol] + proton [cytosol] + hydrogenphosphate [cytosol]
   Genes: (DAHG_RS13090 or DAHG_RS10370 or DAHG_RS09620 or DAHG_RS20735) or (DAHG_RS10380 or DAHG_RS09630) or (DAHG_RS13095 or DAHG_RS09625 or DAHG_RS10375 or DAHG_RS16660) or (DAHG_RS10390 or DAHG_RS13080 or DAHG_RS16655 or DAHG_RS09640)

6. L-alanyl-L-glutamine transport via ABC system
   L-alanyl-L-glutamine [extracellular space] + ATP [cytosol] + Water [cytosol] -> ADP [cytosol] + L-alanyl-L-glutamine [cytosol] + proton [cytosol] + hydrogenphosphate [cytosol]
   Genes: (DAHG_RS20735 or DAHG_RS09620 or DAHG_RS13090 or DAHG_RS10370) or (DAHG_RS09630 or DAHG_RS10380) or (DAHG_RS10375 or DAHG_RS09625 or DAHG_RS13095 or DAHG_RS16660) or (DAHG_RS10390 or DAHG_RS09640 or DAHG_RS16655 or DAHG_RS13080)

7. L-alanyl-L-glutamate transport via ABC system
   L-alanyl-L-glutamate [extracellular space] + ATP [cytosol] + Water [cytosol] -> ADP [cytosol] + L-alanyl-L-glutamate [cytosol] + proton [cytosol] + hydrogenphosphate [cytosol]
   Genes: (DAHG_RS20735 or DAHG_RS09620 or DAHG_RS13090 or DAHG_RS10370) or (DAHG_RS10380 or DAHG_RS09630) or (DAHG_RS16660 or DAHG_RS10375 or DAHG_RS09625 or DAHG_RS13095) or (DAHG_RS10390 or DAHG_RS09640 or DAHG_RS13080 or DAHG_RS16655)

8. L-alanylglycine transport via ABC system
   L-alanylglycine [extracellular space] + ATP [cytosol] + Water [cytosol] -> ADP [cytosol] + L-alanylglycine [cytosol] + proton [cytosol] + hydrogenphosphate [cytosol]
   Genes: (DAHG_RS13090 or DAHG_RS10370 or DAHG_RS20735 or DAHG_RS09620) or (DAHG_RS10380 or DAHG_RS09630) or (DAHG_RS16660 or DAHG_RS09625 or DAHG_RS10375 or DAHG_RS13095) or (DAHG_RS09640 or DAHG_RS13080 or DAHG_RS16655 or DAHG_RS10390)

9. L-alanyl-L-histidine transport via ABC system
   L-alanyl-L-histidine [extracellular space] + ATP [cytosol] + Water [cytosol] -> ADP [cytosol] + L-alanyl-L-histidine [cytosol] + proton [cytosol] + hydrogenphosphate [cytosol]
   Genes: (DAHG_RS09620 or DAHG_RS20735 or DAHG_RS13090 or DAHG_RS10370) or (DAHG_RS10380 or DAHG_RS09630) or (DAHG_RS09625 or DAHG_RS10375 or DAHG_RS13095 or DAHG_RS16660) or (DAHG_RS10390 or DAHG_RS09640 or DAHG_RS16655 or DAHG_RS13080)

10. L-alanyl-L-leucine transport via ABC system
   L-alanyl-L-leucine [extracellular space] + ATP [cytosol] + Water [cytosol] -> ADP [cytosol] + L-alanyl-L-leucine [cytosol] + proton [cytosol] + hydrogenphosphate [cytosol]
   Genes: (DAHG_RS09620 or DAHG_RS20735 or DAHG_RS13090 or DAHG_RS10370) or (DAHG_RS10380 or DAHG_RS09630) or (DAHG_RS09625 or DAHG_RS10375 or DAHG_RS13095 or DAHG_RS16660) or (DAHG_RS13080 or DAHG_RS16655 or DAHG_RS09640 or DAHG_RS10390)

11. L-alanyl-L-threonine transport via ABC system
   L-alanyl-L-threonine [extracellular space] + ATP [cytosol] + Water [cytosol] -> ADP [cytosol] + L-alanyl-L-threonine [cytosol] + proton [cytosol] + hydrogenphosphate [cytosol]
   Genes: (DAHG_RS10370 or DAHG_RS13090 or DAHG_RS20735 or DAHG_RS09620) or (DAHG_RS10380 or DAHG_RS09630) or (DAHG_RS10375 or DAHG_RS09625 or DAHG_RS13095 or DAHG_RS16660) or (DAHG_RS10390 or DAHG_RS09640 or DAHG_RS13080 or DAHG_RS16655)

12. arbutin transport via PEP:Pyr PTS
   Arbutin [extracellular space] + Phosphoenolpyruvate [cytosol] -> Arbutin 6-phosphate [cytosol] + Pyruvate [cytosol]
   Genes: (DAHG_RS08795 or DAHG_RS08755 or DAHG_RS13650 or DAHG_RS18930 or DAHG_RS13165 or DAHG_RS10840 or DAHG_RS12930 or DAHG_RS06450 or DAHG_RS07785 or DAHG_RS11195 or DAHG_RS16130 or DAHG_RS02215 or DAHG_RS04810 or DAHG_RS14825 or DAHG_RS00565 or DAHG_RS10640 or DAHG_RS02095 or DAHG_RS03320 or DAHG_RS11305 or DAHG_RS18660 or DAHG_RS19210 or DAHG_RS08770) and (DAHG_RS13165 or DAHG_RS18930 or DAHG_RS10840 or DAHG_RS08795 or DAHG_RS13650 or DAHG_RS08755 or DAHG_RS04810 or DAHG_RS02215 or DAHG_RS14825 or DAHG_RS07785 or DAHG_RS12930 or DAHG_RS06450 or DAHG_RS11195 or DAHG_RS16130 or DAHG_RS03320 or DAHG_RS10640 or DAHG_RS02095 or DAHG_RS00565 or DAHG_RS08770 or DAHG_RS19210 or DAHG_RS11305 or DAHG_RS18660) and unknown gene and DAHG_RS09570 and (DAHG_RS08770 or DAHG_RS18660 or DAHG_RS11305 or DAHG_RS19210 or DAHG_RS02095 or DAHG_RS10640 or DAHG_RS03320 or DAHG_RS00565 or DAHG_RS02215 or DAHG_RS04810 or DAHG_RS14825 or DAHG_RS06450 or DAHG_RS12930 or DAHG_RS07785 or DAHG_RS11195 or DAHG_RS16130 or DAHG_RS18930 or DAHG_RS13165 or DAHG_RS10840 or DAHG_RS08795 or DAHG_RS13650 or DAHG_RS08755)

13. L-arabinose transport via ABC system, EC 3.6.3.17
   L-arabinose [extracellular space] + ATP [cytosol] + Water [cytosol] -> ADP [cytosol] + L-arabinose [cytosol] + proton [cytosol] + hydrogenphosphate [cytosol]
   Genes: DAHG_RS05205

14. L arginine transport in via proton symport
   L-arginine [extracellular space] + proton [extracellular space] -> L-arginine [cytosol] + proton [cytosol]

15. Y+Lat2 Utilized Transport
   L-arginine [extracellular space] + Ornithine [cytosol] <-> L-arginine [cytosol] + Ornithine [extracellular space]
   Genes: DAHG_RS13720

16. arsenobetaine transport in via proton symport
   Arsenobetaine [extracellular space] + proton [extracellular space] <-> Arsenobetaine [cytosol] + proton [cytosol]
   Genes: DAHG_RS12380

17. Calcium transport via proton antiport, irreversible
   calcium(2+) [extracellular space] + proton [cytosol] -> calcium(2+) [cytosol] + proton [extracellular space]

18. cadmium transport out via ABC system, EC 3.6.3.3, 3.6.3.46
   ATP [cytosol] + Cadmium [cytosol] + Water [cytosol] -> ADP [cytosol] + Cadmium [extracellular space] + proton [cytosol] + hydrogenphosphate [cytosol]
   Genes: DAHG_RS03195 or DAHG_RS18360 or DAHG_RS16295

19. cellobiose transport via PEPPyr PTS
   cellobiose [extracellular space] + Phosphoenolpyruvate [cytosol] -> 6-Phospho-beta-D-glucosyl-(1,4)-D-glucose [cytosol] + Pyruvate [cytosol]
   Genes: ((DAHG_RS09070 or DAHG_RS01450 or DAHG_RS13865 or DAHG_RS16730 or DAHG_RS11800 or DAHG_RS01180 or DAHG_RS00950 or DAHG_RS19485 or DAHG_RS05570 or DAHG_RS13240 or DAHG_RS06775 or DAHG_RS14950 or DAHG_RS05550 or DAHG_RS15550) and (DAHG_RS05505 or DAHG_RS13235 or DAHG_RS09060 or DAHG_RS16725 or DAHG_RS01455 or DAHG_RS15520 or DAHG_RS11780 or DAHG_RS14925 or DAHG_RS01185 or DAHG_RS00975 or DAHG_RS15495 or DAHG_RS13855 or DAHG_RS05580)) or (DAHG_RS14930 or DAHG_RS11785 or DAHG_RS01175 or DAHG_RS16735 or DAHG_RS05510 or DAHG_RS15555 or DAHG_RS09065 or DAHG_RS00970 or DAHG_RS05060 or DAHG_RS05575 or DAHG_RS01445 or DAHG_RS06770)

20. L-cysteinylglycine transport via ABC system
   ATP [cytosol] + L-cysteinylglycine [extracellular space] + Water [cytosol] -> ADP [cytosol] + L-cysteinylglycine [cytosol] + proton [cytosol] + hydrogenphosphate [cytosol]
   Genes: (DAHG_RS10370 or DAHG_RS13090 or DAHG_RS20735 or DAHG_RS09620) or (DAHG_RS10380 or DAHG_RS09630) or (DAHG_RS16660 or DAHG_RS13095 or DAHG_RS10375 or DAHG_RS09625) or (DAHG_RS13080 or DAHG_RS16655 or DAHG_RS09640 or DAHG_RS10390)

21. CO2 Transporter via Diffusion
   Carbon dioxide [extracellular space] <-> Carbon dioxide [cytosol]

22. cobalt transport in/out via permease (no H+)
   Co2+ [cytosol] <-> Co2+ [extracellular space]
   Genes: DAHG_RS19415

23. chromate transport out via proton antiport
   chromate [cytosol] + proton [extracellular space] <-> chromate [extracellular space] + proton [cytosol]
   Genes: DAHG_RS07740 or DAHG_RS11040 or DAHG_RS11035

24. M-diaminopimelic acid ABC transport
   meso-2,6-Diaminoheptanedioate [extracellular space] + ATP [cytosol] + Water [cytosol] -> meso-2,6-Diaminoheptanedioate [cytosol] + ADP [cytosol] + proton [cytosol] + hydrogenphosphate [cytosol]

25. 2-dehydro-3-deoxy-D-gluconate transport via proton symport, reversible
   2-Dehydro-3-deoxy-D-gluconate [extracellular space] + proton [extracellular space] <-> 2-Dehydro-3-deoxy-D-gluconate [cytosol] + proton [cytosol]
   Genes: DAHG_RS05555

26. Deoxyribose transport via ABC system
   ATP [cytosol] + 2-deoxy-D-ribose [extracellular space] + Water [cytosol] -> ADP [cytosol] + 2-deoxy-D-ribose [cytosol] + proton [cytosol] + hydrogenphosphate [cytosol]
   Genes: DAHG_RS15470 and unknown genes

27. ethanol reversible transport via proton symport
   Ethanol [extracellular space] + proton [extracellular space] <-> Ethanol [cytosol] + proton [cytosol]

28. iron (II) transport via ABC system
   ATP [cytosol] + Fe2+ [extracellular space] + Water [cytosol] -> ADP [cytosol] + Fe2+ [cytosol] + proton [cytosol] + hydrogenphosphate [cytosol]
   Genes: DAHG_RS06185 or DAHG_RS12875 or DAHG_RS18835 or DAHG_RS18830

29. iron (III) transport via ABC system, EC 3.6.3.30
   ATP [cytosol] + Fe3+ [extracellular space] + Water [cytosol] -> ADP [cytosol] + Fe3+ [cytosol] + proton [cytosol] + hydrogenphosphate [cytosol]

30. Ferrichrome transport via ABC module
   ATP [cytosol] + Ferrichrome [extracellular space] + Water [cytosol] -> ADP [cytosol] + Ferrichrome [cytosol] + proton [cytosol] + hydrogenphosphate [cytosol]
   Genes: DAHG_RS02345 and DAHG_RS18520 and unknown gene

31. Folate Transport via Proton Symport
   Folate [extracellular space] + proton [extracellular space] <-> Folate [cytosol] + proton [cytosol]

32. formate transport via diffusion
   Formate [extracellular space] <-> Formate [cytosol]

33. D-fructose transport via PEP:Pyr PTS
   D-Fructose [extracellular space] + Phosphoenolpyruvate [cytosol] -> D-Fructose 1-phosphate [cytosol] + Pyruvate [cytosol]
   Genes: unknown genes and DAHG_RS01535 and DAHG_RS09570

34. Galactitol transport via PEP:Pyr PTS
   galactitol [extracellular space] + Phosphoenolpyruvate [cytosol] -> Galactitol 1-phosphate [cytosol] + Pyruvate [cytosol]
   Genes: DAHG_RS09570 and unknown gene and DAHG_RS11445 and (DAHG_RS08365 or DAHG_RS11435) and DAHG_RS11440

35. D-galactose transport via ABC system, EC 3.6.3.17
   ATP [cytosol] + D-Galactose [extracellular space] + Water [cytosol] -> ADP [cytosol] + D-Galactose [cytosol] + proton [cytosol] + hydrogenphosphate [cytosol]
   Genes: DAHG_RS05480 and DAHG_RS05470 and DAHG_RS05465

36. D-glucosamine transport via PEP:Pyr PTS
   D-Glucosamine [extracellular space] + Phosphoenolpyruvate [cytosol] -> D-Glucosamine 6-phosphate [cytosol] + Pyruvate [cytosol]
   Genes: DAHG_RS09570 and unknown gene

37. D-glucose transport via ABC system, EC 3.6.3.17
   ATP [cytosol] + D-glucose [extracellular space] + Water [cytosol] -> ADP [cytosol] + D-glucose [cytosol] + proton [cytosol] + hydrogenphosphate [cytosol]
   Genes: DAHG_RS05205

38. D-glucose transport via PEP:Pyr PTS
   D-glucose [extracellular space] + Phosphoenolpyruvate [cytosol] -> D-Glucose 6-phosphate [cytosol] + Pyruvate [cytosol]
   Genes: unknown genes and DAHG_RS00570) or (unknown gene and DAHG_RS00570 and DAHG_RS09570 and unknown genes or ((DAHG_RS05535 or DAHG_RS03990) and (DAHG_RS05535 or DAHG_RS03990))

39. Glycyl-L-asparagine transport via ABC system
   ATP [cytosol] + Glycyl-L-asparagine [extracellular space] + Water [cytosol] -> ADP [cytosol] + Glycyl-L-asparagine [cytosol] + proton [cytosol] + hydrogenphosphate [cytosol]
   Genes: (DAHG_RS20735 or DAHG_RS09620 or DAHG_RS13090 or DAHG_RS10370) or (DAHG_RS09630 or DAHG_RS10380) or (DAHG_RS13095 or DAHG_RS09625 or DAHG_RS10375 or DAHG_RS16660) or (DAHG_RS10390 or DAHG_RS09640 or DAHG_RS13080 or DAHG_RS16655)

40. Glycyl-L-aspartate transport via ABC system
   ATP [cytosol] + Glycyl-L-aspartate [extracellular space] + Water [cytosol] -> ADP [cytosol] + Glycyl-L-aspartate [cytosol] + proton [cytosol] + hydrogenphosphate [cytosol]
   Genes: (DAHG_RS20735 or DAHG_RS09620 or DAHG_RS10370 or DAHG_RS13090) or (DAHG_RS10380 or DAHG_RS09630) or (DAHG_RS16660 or DAHG_RS13095 or DAHG_RS09625 or DAHG_RS10375) or (DAHG_RS10390 or DAHG_RS09640 or DAHG_RS13080 or DAHG_RS16655)

41. Glycine betaine transport via ABC system
   ATP [cytosol] + glycine betaine [extracellular space] + Water [cytosol] -> ADP [cytosol] + glycine betaine [cytosol] + proton [cytosol] + hydrogenphosphate [cytosol]
   Genes: DAHG_RS03665

42. Glycine betaine transport via proton symport, reversible
   glycine betaine [extracellular space] + proton [extracellular space] <-> glycine betaine [cytosol] + proton [cytosol]
   Genes: DAHG_RS12380

43. sn-Glycerol 3-phosphate transport via ABC system, EC 3.6.3.20
   ATP [cytosol] + Glycerol 3-phosphate [extracellular space] + Water [cytosol] -> ADP [cytosol] + Glycerol 3-phosphate [cytosol] + proton [cytosol] + hydrogenphosphate [cytosol]
   Genes: DAHG_RS09715 or DAHG_RS01775

44. Gly-Cys ABC transporter
   ATP [cytosol] + Gly-Cys [extracellular space] + Water [cytosol] -> ADP [cytosol] + Gly-Cys [cytosol] + proton [cytosol] + hydrogenphosphate [cytosol]
   Genes: (DAHG_RS20735 or DAHG_RS09620 or DAHG_RS13090 or DAHG_RS10370) or (DAHG_RS10380 or DAHG_RS09630) or (DAHG_RS13095 or DAHG_RS09625 or DAHG_RS10375 or DAHG_RS16660) or (DAHG_RS13080 or DAHG_RS16655 or DAHG_RS09640 or DAHG_RS10390)

45. Glycyl-L-glutamine transport via ABC system
   ATP [cytosol] + Glycyl-L-glutamine [extracellular space] + Water [cytosol] -> ADP [cytosol] + Glycyl-L-glutamine [cytosol] + proton [cytosol] + hydrogenphosphate [cytosol]
   Genes: (DAHG_RS09620 or DAHG_RS20735 or DAHG_RS10370 or DAHG_RS13090) or (DAHG_RS10380 or DAHG_RS09630) or (DAHG_RS13095 or DAHG_RS09625 or DAHG_RS10375 or DAHG_RS16660) or (DAHG_RS13080 or DAHG_RS16655 or DAHG_RS09640 or DAHG_RS10390)

46. Glycyl-L-glutamate transport via ABC system
   ATP [cytosol] + Glycyl-L-glutamate [extracellular space] + Water [cytosol] -> ADP [cytosol] + Glycyl-L-glutamate [cytosol] + proton [cytosol] + hydrogenphosphate [cytosol]
   Genes: (DAHG_RS13090 or DAHG_RS10370 or DAHG_RS20735 or DAHG_RS09620) or (DAHG_RS09630 or DAHG_RS10380) or (DAHG_RS16660 or DAHG_RS13095 or DAHG_RS10375 or DAHG_RS09625) or (DAHG_RS10390 or DAHG_RS09640 or DAHG_RS13080 or DAHG_RS16655)

47. Transport of Glycylleucine by the Apical Pept1 Amino Acid Transporters
   Glycylleucine [extracellular space] + proton [extracellular space] -> Glycylleucine [cytosol] + proton [cytosol]
   Genes: (DAHG_RS10370 or DAHG_RS13090 or DAHG_RS09620 or DAHG_RS20735) or (DAHG_RS09630 or DAHG_RS10380) or (DAHG_RS13095 or DAHG_RS09625 or DAHG_RS10375 or DAHG_RS16660) or (DAHG_RS10390 or DAHG_RS09640 or DAHG_RS16655 or DAHG_RS13080)

48. Glycyl-L-methionine transport via ABC system
   ATP [cytosol] + Glycyl-L-methionine [extracellular space] + Water [cytosol] -> ADP [cytosol] + Glycyl-L-methionine [cytosol] + proton [cytosol] + hydrogenphosphate [cytosol]
   Genes: (DAHG_RS09620 or DAHG_RS20735 or DAHG_RS13090 or DAHG_RS10370) or (DAHG_RS10380 or DAHG_RS09630) or (DAHG_RS16660 or DAHG_RS13095 or DAHG_RS10375 or DAHG_RS09625) or (DAHG_RS10390 or DAHG_RS09640 or DAHG_RS16655 or DAHG_RS13080)

49. Glycyl-L-phenylalanine transport via ABC system
   ATP [cytosol] + Glycylphenylalanine [extracellular space] + Water [cytosol] -> ADP [cytosol] + Glycylphenylalanine [cytosol] + proton [cytosol] + hydrogenphosphate [cytosol]
   Genes: (DAHG_RS09620 or DAHG_RS20735 or DAHG_RS13090 or DAHG_RS10370) or (DAHG_RS09630 or DAHG_RS10380) or (DAHG_RS13095 or DAHG_RS09625 or DAHG_RS10375 or DAHG_RS16660) or (DAHG_RS10390 or DAHG_RS09640 or DAHG_RS16655 or DAHG_RS13080)

50. Glycyl-L-proline transport via ABC system
   ATP [cytosol] + Glycylproline [extracellular space] + Water [cytosol] -> ADP [cytosol] + Glycylproline [cytosol] + proton [cytosol] + hydrogenphosphate [cytosol]
   Genes: (DAHG_RS13090 or DAHG_RS10370 or DAHG_RS20735 or DAHG_RS09620) or (DAHG_RS10380 or DAHG_RS09630) or (DAHG_RS09625 or DAHG_RS10375 or DAHG_RS13095 or DAHG_RS16660) or (DAHG_RS10390 or DAHG_RS16655 or DAHG_RS13080 or DAHG_RS09640)

51. Glycyl-L-tyrosine transport via ABC system
   ATP [cytosol] + Glycyl-L-tyrosine [extracellular space] + Water [cytosol] -> ADP [cytosol] + Glycyl-L-tyrosine [cytosol] + proton [cytosol] + hydrogenphosphate [cytosol]
   Genes: (DAHG_RS10370 or DAHG_RS13090 or DAHG_RS20735 or DAHG_RS09620) or (DAHG_RS09630 or DAHG_RS10380) or (DAHG_RS16660 or DAHG_RS13095 or DAHG_RS10375 or DAHG_RS09625) or (DAHG_RS09640 or DAHG_RS13080 or DAHG_RS16655 or DAHG_RS10390)

52. H2O Transport via Diffusion
   Water [extracellular space] <-> Water [cytosol]

53. Heme transport via ABC system, EC 3.6.3.41
   ATP [cytosol] + Water [cytosol] + Protoheme [extracellular space] -> ADP [cytosol] + proton [cytosol] + Protoheme [cytosol] + hydrogenphosphate [cytosol]

54. Mercury (Hg+2) ABC transporter
   ATP [cytosol] + Water [cytosol] + Hg2+ [cytosol] -> ADP [cytosol] + proton [cytosol] + Hg2+ [extracellular space] + hydrogenphosphate [cytosol]
   Genes: DAHG_RS18360 or DAHG_RS03195 or DAHG_RS16295

55. Hypoxanthine Transport
   Hypoxanthine [extracellular space] <-> Hypoxanthine [cytosol]
   Genes: DAHG_RS01135

56. L-isoleucine transport via ABC system
   ATP [cytosol] + Water [cytosol] + L-isoleucine [extracellular space] -> ADP [cytosol] + proton [cytosol] + L-isoleucine [cytosol] + hydrogenphosphate [cytosol]
   Genes: DAHG_RS04605 or DAHG_RS04625 or DAHG_RS04615 or DAHG_RS04610 or DAHG_RS04620

57. L-isoleucine reversible transport via proton symport
   proton [extracellular space] + L-isoleucine [extracellular space] <-> proton [cytosol] + L-isoleucine [cytosol]
   Genes: DAHG_RS08320 or DAHG_RS10080

58. L-leucine transport via ABC system
   ATP [cytosol] + Water [cytosol] + L-leucine [extracellular space] -> ADP [cytosol] + proton [cytosol] + L-leucine [cytosol] + hydrogenphosphate [cytosol]
   Genes: DAHG_RS04605 or DAHG_RS04625 or DAHG_RS04615 or DAHG_RS04610 or DAHG_RS04620

59. L-leucine reversible transport via proton symport
   proton [extracellular space] + L-leucine [extracellular space] <-> proton [cytosol] + L-leucine [cytosol]
   Genes: DAHG_RS08320 or DAHG_RS10080

60. L-lysine transport via ABC system, EC 3.6.3.21
   ATP [cytosol] + Water [cytosol] + L-lysine [extracellular space] -> ADP [cytosol] + proton [cytosol] + L-lysine [cytosol] + hydrogenphosphate [cytosol]

61. maltose transport via ABC system, EC 3.6.3.19
   ATP [cytosol] + Water [cytosol] + Maltose [extracellular space] -> ADP [cytosol] + proton [cytosol] + Maltose [cytosol] + hydrogenphosphate [cytosol]
   Genes: DAHG_RS05205

62. maltose transport via PEP:Pyr PTS
   Maltose [extracellular space] + Phosphoenolpyruvate [cytosol] -> Maltose 6-phosphate [cytosol] + Pyruvate [cytosol]
   Genes: (DAHG_RS05535 or DAHG_RS03990) and unknown gene and (DAHG_RS03990 or DAHG_RS05535) and DAHG_RS09570

63. D-mannose transport via PEP:Pyr PTS
   D-Mannose [extracellular space] + Phosphoenolpyruvate [cytosol] -> D-Mannose 6-phosphate [cytosol] + Pyruvate [cytosol]
   Genes: (DAHG_RS14670 or DAHG_RS02830 or DAHG_RS04050 or DAHG_RS15325 or DAHG_RS01225 or DAHG_RS09135 or DAHG_RS08945 or DAHG_RS06635 or DAHG_RS07760 or DAHG_RS02195 or DAHG_RS06595 or DAHG_RS09235 or DAHG_RS17335 or DAHG_RS16380 or DAHG_RS14265 or DAHG_RS13335 or DAHG_RS13940 or DAHG_RS15265 or DAHG_RS12405) or (DAHG_RS09570 and (DAHG_RS14260 or DAHG_RS17340 or DAHG_RS10445 or DAHG_RS12410 or DAHG_RS19070 or DAHG_RS08950 or DAHG_RS13340 or DAHG_RS09240 or DAHG_RS15330 or DAHG_RS02190 or DAHG_RS13935 or DAHG_RS09140 or DAHG_RS11525 or DAHG_RS02825 or DAHG_RS06590 or DAHG_RS10565) and unknown gene and (DAHG_RS10200 or DAHG_RS10445 or DAHG_RS11530 or DAHG_RS12760 or DAHG_RS04020 or DAHG_RS14255 or DAHG_RS13805 or DAHG_RS16090 or DAHG_RS12765 or DAHG_RS09145 or DAHG_RS20060 or DAHG_RS20385 or DAHG_RS01235 or DAHG_RS13345) and (DAHG_RS13960 or DAHG_RS13355 or DAHG_RS12765 or DAHG_RS15340 or DAHG_RS10545 or DAHG_RS01240 or DAHG_RS16095 or DAHG_RS14250 or DAHG_RS09250 or DAHG_RS13805 or DAHG_RS09145 or DAHG_RS06580 or DAHG_RS15260 or DAHG_RS10200 or DAHG_RS20185 or DAHG_RS14655 or DAHG_RS10445))

64. L-methionyl-L-alanine transport via ABC system
   ATP [cytosol] + Water [cytosol] + L-methionyl-L-alanine [extracellular space] -> ADP [cytosol] + proton [cytosol] + L-methionyl-L-alanine [cytosol] + hydrogenphosphate [cytosol]
   Genes: (DAHG_RS20735 or DAHG_RS09620 or DAHG_RS13090 or DAHG_RS10370) or (DAHG_RS10380 or DAHG_RS09630) or (DAHG_RS10375 or DAHG_RS09625 or DAHG_RS13095 or DAHG_RS16660) or (DAHG_RS09640 or DAHG_RS13080 or DAHG_RS16655 or DAHG_RS10390)

65. D-methionine transport via ABC system
   ATP [cytosol] + Water [cytosol] + D-Methionine [extracellular space] -> ADP [cytosol] + proton [cytosol] + D-Methionine [cytosol] + hydrogenphosphate [cytosol]
   Genes: DAHG_RS12630 and unknown gene and (DAHG_RS12635 or DAHG_RS13755)

66. L-methionine S-oxide transport via ABC system
   ATP [cytosol] + Water [cytosol] + L-Methionine Sulfoxide [extracellular space] -> ADP [cytosol] + proton [cytosol] + L-Methionine Sulfoxide [cytosol] + hydrogenphosphate [cytosol]
   Genes: (DAHG_RS13755 or DAHG_RS12635) and unknown gene and DAHG_RS12630

67. L-methionine R-oxide transport via ABC system
   ATP [cytosol] + Water [cytosol] + L-methionine-R-sulfoxide [extracellular space] -> ADP [cytosol] + proton [cytosol] + L-methionine-R-sulfoxide [cytosol] + hydrogenphosphate [cytosol]
   Genes: unknown gene and DAHG_RS12630 and (DAHG_RS12635 or DAHG_RS13755)

68. L-methionine transport via ABC system
   ATP [cytosol] + Water [cytosol] + L-methionine [extracellular space] -> ADP [cytosol] + proton [cytosol] + L-methionine [cytosol] + hydrogenphosphate [cytosol]
   Genes: unknown gene and DAHG_RS12630 and (DAHG_RS13755 or DAHG_RS12635)

69. Menaquinone secretion (menaquinone 7)
   Menaquinone 7 [extracellular space] -> Menaquinone 7 [cytosol]

70. mannitol transport via PEP:Pyr PTS
   D-Mannitol [extracellular space] + Phosphoenolpyruvate [cytosol] -> D-Mannitol 1-phosphate [cytosol] + Pyruvate [cytosol]
   Genes: unknown gene and DAHG_RS05405 and DAHG_RS09570 and unknown genes

71. manganese transport in via proton symport
   proton [extracellular space] + Mn2+ [extracellular space] -> proton [cytosol] + Mn2+ [cytosol]

72. Transport of Ammonium ion, EC 3.2.1.18
   Ammonium [extracellular space] <-> Ammonium [cytosol]

73. NMN permease
   NMN [extracellular space] -> NMN [cytosol]

74. nitrate transport via ABC system
   ATP [cytosol] + Water [cytosol] + Nitrate [extracellular space] -> ADP [cytosol] + proton [cytosol] + Nitrate [cytosol] + hydrogenphosphate [cytosol]
   Genes: DAHG_RS14050

75. O2 transport in via diffusion
   O2 [extracellular space] -> O2 [cytosol]

76. Octadecanoate transport via proton symport
   proton [extracellular space] + octadecanoate (n-C18:0) [extracellular space] -> proton [cytosol] + octadecanoate (n-C18:0) [cytosol]

77. Lead (Pb+2) ABC transporter
   ATP [cytosol] + Water [cytosol] + Lead [cytosol] -> ADP [cytosol] + proton [cytosol] + Lead [extracellular space] + hydrogenphosphate [cytosol]
   Genes: DAHG_RS18360 or DAHG_RS03195 or DAHG_RS16295

78. L-phenylalanine reversible transport via proton symport
   proton [extracellular space] + L-phenylalanine [extracellular space] <-> proton [cytosol] + L-phenylalanine [cytosol]

79. phosphate transport via ABC system, EC 3.6.3.27
   ATP [cytosol] + Water [cytosol] + hydrogenphosphate [extracellular space] -> ADP [cytosol] + proton [cytosol] + 2 hydrogenphosphate [cytosol]
   Genes: DAHG_RS17585 and DAHG_RS17590 and DAHG_RS17575 and DAHG_RS17580

80. PIt7ir
   3 Sodium [extracellular space] + hydrogenphosphate [extracellular space] -> 3 Sodium [cytosol] + hydrogenphosphate [cytosol]
   Genes: DAHG_RS02355 or DAHG_RS17555

81. Pantothenate sodium symporter
   Sodium [extracellular space] + (R)-Pantothenate [extracellular space] -> Sodium [cytosol] + (R)-Pantothenate [cytosol]

82. L-proline transport via ABC system
   ATP [cytosol] + Water [cytosol] + L-proline [extracellular space] -> ADP [cytosol] + proton [cytosol] + hydrogenphosphate [cytosol] + L-proline [cytosol]
   Genes: DAHG_RS03665

83. Putrescine-ABC transport, EC 3.6.3.31
   ATP [cytosol] + Water [cytosol] + Putrescine [extracellular space] -> ADP [cytosol] + proton [cytosol] + hydrogenphosphate [cytosol] + Putrescine [cytosol]
   Genes: unknown genes and (DAHG_RS07395 or DAHG_RS16045) and unknown genes and DAHG_RS07400

84. Ubiquinone-8 uptake via ABC transporter
   ATP [cytosol] + Water [cytosol] + Ubiquinone-8 [extracellular space] -> ADP [cytosol] + proton [cytosol] + hydrogenphosphate [cytosol] + Ubiquinone-8 [cytosol]

85. riboflavin transport in via proton symport reversible
   proton [extracellular space] + Riboflavin [extracellular space] <-> proton [cytosol] + Riboflavin [cytosol]
   Genes: DAHG_RS17405 or DAHG_RS03035

86. salicin transport via PEP:Pyr PTS
   Phosphoenolpyruvate [cytosol] + Salicin [extracellular space] -> Pyruvate [cytosol] + Salicin 6-phosphate [cytosol]
   Genes: (DAHG_RS12930 or DAHG_RS06450 or DAHG_RS07785 or DAHG_RS11195 or DAHG_RS16130 or DAHG_RS02215 or DAHG_RS04810 or DAHG_RS14825 or DAHG_RS08795 or DAHG_RS13650 or DAHG_RS08755 or DAHG_RS18930 or DAHG_RS13165 or DAHG_RS10840 or DAHG_RS11305 or DAHG_RS18660 or DAHG_RS19210 or DAHG_RS08770 or DAHG_RS00565 or DAHG_RS02095 or DAHG_RS10640 or DAHG_RS03320) and (DAHG_RS00565 or DAHG_RS10640 or DAHG_RS02095 or DAHG_RS03320 or DAHG_RS18660 or DAHG_RS11305 or DAHG_RS19210 or DAHG_RS08770 or DAHG_RS08755 or DAHG_RS13650 or DAHG_RS08795 or DAHG_RS10840 or DAHG_RS18930 or DAHG_RS13165 or DAHG_RS16130 or DAHG_RS11195 or DAHG_RS06450 or DAHG_RS12930 or DAHG_RS07785 or DAHG_RS14825 or DAHG_RS02215 or DAHG_RS04810) and unknown gene and (DAHG_RS08795 or DAHG_RS08755 or DAHG_RS13650 or DAHG_RS18930 or DAHG_RS13165 or DAHG_RS10840 or DAHG_RS12930 or DAHG_RS06450 or DAHG_RS07785 or DAHG_RS11195 or DAHG_RS16130 or DAHG_RS04810 or DAHG_RS02215 or DAHG_RS14825 or DAHG_RS00565 or DAHG_RS02095 or DAHG_RS10640 or DAHG_RS03320 or DAHG_RS18660 or DAHG_RS11305 or DAHG_RS19210 or DAHG_RS08770) and DAHG_RS09570

87. D sorbitol transport via PEPPyr PTS
   Phosphoenolpyruvate [cytosol] + D-glucitol [extracellular space] -> Pyruvate [cytosol] + D-Sorbitol 6-phosphate [cytosol]
   Genes: unknown gene and DAHG_RS09570 and unknown genes

88. L-serine reversible transport via proton symport
   proton [extracellular space] + L-serine [extracellular space] <-> proton [cytosol] + L-serine [cytosol]

89. Siroheme transport via ABC system
   ATP [cytosol] + Water [cytosol] + Siroheme [extracellular space] -> ADP [cytosol] + proton [cytosol] + hydrogenphosphate [cytosol] + Siroheme [cytosol]

90. sulfate transport in via proton symport
   proton [extracellular space] + sulfate [extracellular space] <-> proton [cytosol] + sulfate [cytosol]

91. spermidine transport via ABC system, EC 3.6.3.31
   ATP [cytosol] + Water [cytosol] + Spermidine [extracellular space] -> ADP [cytosol] + proton [cytosol] + hydrogenphosphate [cytosol] + Spermidine [cytosol]
   Genes: unknown gene and (DAHG_RS16045 or DAHG_RS07395) and unknown genes and DAHG_RS07400 and unknown gene

92. succinate transport via proton symport
   proton [extracellular space] + Succinate [extracellular space] <-> proton [cytosol] + Succinate [cytosol]

93. sucrose transport via PEP:Pyr PTS, EC 2.7.1.69
   Phosphoenolpyruvate [cytosol] + Sucrose [extracellular space] -> Pyruvate [cytosol] + Sucrose 6-phosphate [cytosol]
   Genes: (DAHG_RS11235 or DAHG_RS19075) and (DAHG_RS11235 or DAHG_RS19075) and DAHG_RS09570 and unknown gene

94. taurine transport via ABC system, EC 3.6.3.36
   ATP [cytosol] + Water [cytosol] + Taurine [extracellular space] -> ADP [cytosol] + proton [cytosol] + hydrogenphosphate [cytosol] + Taurine [cytosol]
   Genes: DAHG_RS14050

95. Thiamine Transport in via Proton Antiport
   proton [cytosol] + Thiamin [extracellular space] <-> proton [extracellular space] + Thiamin [cytosol]

96. trehalose transport via PEP:Pyr PTS, EC 2.7.1.69
   Phosphoenolpyruvate [cytosol] + Trehalose [extracellular space] -> Pyruvate [cytosol] + alpha,alpha-Trehalose 6-phosphate [cytosol]
   Genes: unknown gene and DAHG_RS09570 and unknown genes

97. L-tryptophan reversible transport via proton symport
   proton [extracellular space] + L-tryptophan [extracellular space] <-> proton [cytosol] + L-tryptophan [cytosol]

98. L-tyrosine reversible transport via proton symport
   proton [extracellular space] + L-tyrosine [extracellular space] <-> proton [cytosol] + L-tyrosine [cytosol]

99. uracil transport in via proton symport reversible
   proton [extracellular space] + uracil [extracellular space] <-> proton [cytosol] + uracil [cytosol]
   Genes: DAHG_RS02685

100. L-valine transport via ABC system
   ATP [cytosol] + Water [cytosol] + L-valine [extracellular space] -> ADP [cytosol] + proton [cytosol] + hydrogenphosphate [cytosol] + L-valine [cytosol]
   Genes: DAHG_RS04605 or DAHG_RS04625 or DAHG_RS04615 or DAHG_RS04610 or DAHG_RS04620

101. L-valine reversible transport via proton symport
   proton [extracellular space] + L-valine [extracellular space] <-> proton [cytosol] + L-valine [cytosol]
   Genes: DAHG_RS08320 or DAHG_RS10080

102. Major Facilitator(MFS) TCDB:2.A.1.14.6
   Chloride [extracellular space] <-> Chloride [cytosol]

103. Copper transport via ABC system, EC 3.6.3.4
   ATP [cytosol] + Cu2+ [extracellular space] + Water [cytosol] -> ADP [cytosol] + Cu2+ [cytosol] + proton [cytosol] + hydrogenphosphate [cytosol]
   Genes: DAHG_RS16295 or DAHG_RS18360 or DAHG_RS03195

104. Copper export via ATPase, EC 3.6.3, 3.6.3.4
   ATP [cytosol] + Cu2+ [cytosol] + Water [cytosol] -> ADP [cytosol] + Cu2+ [extracellular space] + proton [cytosol] + hydrogenphosphate [cytosol]
   Genes: DAHG_RS18360 or DAHG_RS03195 or DAHG_RS16295

105. H+/K+ Gastric/Non-Gastric P-ATPase And ABC ATPase, EC 3.6.3.10, 3.6.3.12
   ATP [cytosol] + Water [cytosol] + potassium [extracellular space] -> ADP [cytosol] + proton [extracellular space] + potassium [cytosol] + hydrogenphosphate [cytosol]
   Genes: DAHG_RS09600 or DAHG_RS09605 or DAHG_RS09595

106. potassium transport via uniport reversible (facilitated diffusion)
   potassium [extracellular space] <-> potassium [cytosol]

107. potassium proton antiporter irreversible
   proton [extracellular space] + potassium [cytosol] -> proton [cytosol] + potassium [extracellular space]
   Genes: DAHG_RS02700 or DAHG_RS15055 or (DAHG_RS15050 or DAHG_RS02705)

108. Zinc transport out via antiport
   proton [extracellular space] + potassium [extracellular space] + Zinc [cytosol] <-> proton [cytosol] + potassium [cytosol] + Zinc [extracellular space]

109. magnesium transport via ABC system, EC 3.6.3.2
   ATP [cytosol] + Water [cytosol] + magnesium [extracellular space] -> ADP [cytosol] + proton [cytosol] + magnesium [cytosol] + hydrogenphosphate [cytosol]

110. magnesium transport in/out via permease (no H+)
   magnesium [cytosol] <-> magnesium [extracellular space]
   Genes: DAHG_RS19415

111. D-ribose transport out via ABC system
   ATP [cytosol] + Water [cytosol] + D-ribose [cytosol] -> ADP [cytosol] + proton [cytosol] + hydrogenphosphate [cytosol] + D-ribose [extracellular space]
   Genes: unknown genes and DAHG_RS15470 and unknown gene

112. D-ribose transport via ABC system, EC 3.6.3.17
   ATP [cytosol] + Water [cytosol] + D-ribose [extracellular space] -> ADP [cytosol] + proton [cytosol] + hydrogenphosphate [cytosol] + D-ribose [cytosol]
   Genes: DAHG_RS15470 and unknown genes

Genes: DAHG_RS09570, DAHG_RS13090, DAHG_RS10370, DAHG_RS09620, DAHG_RS20735, DAHG_RS10380, DAHG_RS09630, DAHG_RS13095, DAHG_RS09625, DAHG_RS10375, DAHG_RS16660, DAHG_RS10390, DAHG_RS13080, DAHG_RS16655, DAHG_RS09640, DAHG_RS08795, DAHG_RS08755, DAHG_RS13650, DAHG_RS18930, DAHG_RS13165, DAHG_RS10840, DAHG_RS12930, DAHG_RS06450, DAHG_RS07785, DAHG_RS11195, DAHG_RS16130, DAHG_RS02215, DAHG_RS04810, DAHG_RS14825, DAHG_RS00565, DAHG_RS10640, DAHG_RS02095, DAHG_RS03320, DAHG_RS11305, DAHG_RS18660, DAHG_RS19210, DAHG_RS08770, DAHG_RS05205, DAHG_RS12380, DAHG_RS03195, DAHG_RS18360, DAHG_RS16295, DAHG_RS09070, DAHG_RS01450, DAHG_RS13865, DAHG_RS16730, DAHG_RS11800, DAHG_RS01180, DAHG_RS00950, DAHG_RS19485, DAHG_RS05570, DAHG_RS13240, DAHG_RS06775, DAHG_RS14950, DAHG_RS05550, DAHG_RS15550, DAHG_RS05505, DAHG_RS13235, DAHG_RS09060, DAHG_RS16725, DAHG_RS01455, DAHG_RS15520, DAHG_RS11780, DAHG_RS14925, DAHG_RS01185, DAHG_RS00975, DAHG_RS15495, DAHG_RS13855, DAHG_RS05580, DAHG_RS14930, DAHG_RS11785, DAHG_RS01175, DAHG_RS16735, DAHG_RS05510, DAHG_RS15555, DAHG_RS09065, DAHG_RS00970, DAHG_RS05060, DAHG_RS05575, DAHG_RS01445, DAHG_RS06770, DAHG_RS19415, DAHG_RS07740, DAHG_RS11040, DAHG_RS11035, DAHG_RS05555, DAHG_RS15470, DAHG_RS06185, DAHG_RS12875, DAHG_RS18835, DAHG_RS18830, DAHG_RS02345, DAHG_RS18520, DAHG_RS01535, DAHG_RS11445, DAHG_RS08365, DAHG_RS11435, DAHG_RS11440, DAHG_RS05480, DAHG_RS05470, DAHG_RS05465, DAHG_RS00570, DAHG_RS05535, DAHG_RS03990, DAHG_RS03665, DAHG_RS09715, DAHG_RS01775, DAHG_RS09600, DAHG_RS09605, DAHG_RS09595, DAHG_RS01135, DAHG_RS04605, DAHG_RS04625, DAHG_RS04615, DAHG_RS04610, DAHG_RS04620, DAHG_RS08320, DAHG_RS10080, DAHG_RS02700, DAHG_RS15055, DAHG_RS15050, DAHG_RS02705, DAHG_RS14670, DAHG_RS02830, DAHG_RS04050, DAHG_RS15325, DAHG_RS01225, DAHG_RS09135, DAHG_RS08945, DAHG_RS06635, DAHG_RS07760, DAHG_RS02195, DAHG_RS06595, DAHG_RS09235, DAHG_RS17335, DAHG_RS16380, DAHG_RS14265, DAHG_RS13335, DAHG_RS13940, DAHG_RS15265, DAHG_RS12405, DAHG_RS14260, DAHG_RS17340, DAHG_RS10445, DAHG_RS12410, DAHG_RS19070, DAHG_RS08950, DAHG_RS13340, DAHG_RS09240, DAHG_RS15330, DAHG_RS02190, DAHG_RS13935, DAHG_RS09140, DAHG_RS11525, DAHG_RS02825, DAHG_RS06590, DAHG_RS10565, DAHG_RS10200, DAHG_RS11530, DAHG_RS12760, DAHG_RS04020, DAHG_RS14255, DAHG_RS13805, DAHG_RS16090, DAHG_RS12765, DAHG_RS09145, DAHG_RS20060, DAHG_RS20385, DAHG_RS01235, DAHG_RS13345, DAHG_RS13960, DAHG_RS13355, DAHG_RS15340, DAHG_RS10545, DAHG_RS01240, DAHG_RS16095, DAHG_RS14250, DAHG_RS09250, DAHG_RS06580, DAHG_RS15260, DAHG_RS20185, DAHG_RS14655, DAHG_RS12630, DAHG_RS12635, DAHG_RS13755, DAHG_RS05405, DAHG_RS14050, DAHG_RS17585, DAHG_RS17590, DAHG_RS17575, DAHG_RS17580, DAHG_RS02355, DAHG_RS17555, DAHG_RS07395, DAHG_RS16045, DAHG_RS07400, DAHG_RS17405, DAHG_RS03035, DAHG_RS11235, DAHG_RS19075, DAHG_RS02685, DAHG_RS13720

Subsystem: Transport, extracellular